NADP biosynthesis

Organism: Citrus sinensis
Source: SweetorangeCyc enzyme list, placed on PMN pathways by enzyme name (computationally predicted pathway/genome database)

Identifier: PWY-8148
Pathway class: NAD Metabolism
Linked pathways: NAD+ -> NAD Biosynthesis
Evidence in the reference record: experimental

Steps:
1. NAD+ + ATP => H+ + NADP+ + ADP (EC 2.7.1, 2.7.1.23; NAD-KIN-RXN)
   enzyme: NAD kinase, encoded by ORANGE1.1G008048M.G, ORANGE1.1G001899M.G, ORANGE1.1G021432M.G

Genes (3): ORANGE1.1G008048M.G, ORANGE1.1G001899M.G, ORANGE1.1G021432M.G
